Organism: Orthonyx spaldingii. Proteins placed by automatic annotation (unreviewed entries).

Sub-pathway: acetoacetate from (S)-3-hydroxy-3-methylglutaryl-CoA
Step 1 of 1: hydroxymethylglutaryl-CoA lyase (EC 4.1.3.4). Genes: Hmgcl (ORTSPA_R06657, A0A7K8GRG5), Hmgcll1 (ORTSPA_R02290, A0A7K8H0H1)
  (3S)-3-hydroxy-3-methylglutaryl-CoA = acetoacetate + acetyl-CoA [RHEA:24404]

Pathway: (S)-3-hydroxy-3-methylglutaryl-CoA degradation (metabolic intermediate metabolism) in Orthonyx spaldingii.
